MapMan bin: Photosynthesis > photorespiration > glycine decarboxylase complex
Species: Cardamine hirsuta
Database: MapMan bin assignment (PLAZA 5.0)
Identifier: 1.3.4
Parent bin: Photosynthesis > photorespiration
Child terms with annotated genes: Photosynthesis > photorespiration > glycine decarboxylase complex > glycine dehydrogenase component P-protein (2); Photosynthesis > photorespiration > glycine decarboxylase complex > aminomethyltransferase component T-protein (1); Photosynthesis > photorespiration > glycine decarboxylase complex > dihydrolipoyl dehydrogenase component L-protein (2); Photosynthesis > photorespiration > glycine decarboxylase complex > lipoamide-containing component H-protein (3)

Photosynthesis > photorespiration > glycine decarboxylase complex > glycine dehydrogenase component P-protein (2):
CARHR241020, CARHR114810

Photosynthesis > photorespiration > glycine decarboxylase complex > aminomethyltransferase component T-protein (1):
- CARHR012170

Photosynthesis > photorespiration > glycine decarboxylase complex > dihydrolipoyl dehydrogenase component L-protein (2):
CARHR092510, CARHR037670

Photosynthesis > photorespiration > glycine decarboxylase complex > lipoamide-containing component H-protein (3):
CARHR031920 CARHR129280 CARHR129530
